L-arginine degradation via ADI pathway in Saccharopolyspora rectivirgula

Class: Amino-acid degradation. Proteins placed by automatic annotation (unreviewed entries).

Sub-pathway: carbamoyl phosphate from L-arginine
Step 1 of 2: arginine deiminase (EC 3.5.3.6). Genes: arcA (GU90_10620, A0A073AZ31)
  L-arginine + H2O = L-citrulline + NH4(+) [RHEA:19597]
